Pathway: Toll and Imd signaling pathway - Neophocaena asiaeorientalis asiaeorientalis (Yangtze finless porpoise)
KEGG pathway nasi04624
Organism: Neophocaena asiaeorientalis asiaeorientalis (Yangtze finless porpoise) (Eukaryotes > Animals > Mammals > Artiodactyla)
The steps and any description are KEGG's general ones. This genome's genes are matched to them by orthology.
Class: Organismal Systems > Immune system

Interactions and regulation (reference wiring, genes placed by orthology)
IRAK4 binds MYD88 and IRAK1.
IRAK1 phosphorylates NFKBIA.
NFKBIA binds REL.
BTRC/FBXW11 activates NFKBIA by ubiquitination.
112410647 [DUOX] activates Hydrogen peroxide.
MAP3K4 activates MAP2K3 by phosphorylation.
MAP2K3 activates MAPK12 group (MAPK12, MAPK11, MAPK14, MAPK13) by phosphorylation.
MAPK12 group activates ATF2 by phosphorylation.
UBE2D3 group (UBE2D3, UBE2D2, 112395747 [UBE2D], 112400951 [UBE2D]) binds UBE2V2/UBE2V1 and BIRC3/BIRC2.
UBE2V2/UBE2V1 binds UBE2N/112415338 [UBE2N].
BIRC3/BIRC2 binds UBE2N/112415338 [UBE2N].
BIRC3/BIRC2 binds CASP8 (ubiquitination).
CASP8 binds FADD.
MAP3K7 activates MAP2K7 by phosphorylation.
MAP3K7 binds TAB2.
MAP2K7 activates MAPK8/MAPK10/MAPK9 by phosphorylation.
IKBKB activates NFKB1 by phosphorylation.
FAF1 inhibits NFKB1.

Genes
112401708: peptidoglycan recognition protein [K01446]
PGLYRP2 (112414854): peptidoglycan recognition protein [K01446]
PGLYRP1 (112415339): peptidoglycan recognition protein [K01446]
FADD (112402377): FAS-associated death domain protein [K02373]
NFKB1 (112393728): nuclear factor NF-kappa-B p105 subunit isoform X1 [K02580]
BTRC (112392986): F-box and WD-40 domain protein 1/11 [K03362]
FBXW11 (112405074): F-box and WD-40 domain protein 1/11 [K03362]
CASP8 (112407903): caspase-8 isoform X1 [K04398; EC 3.4.22.61]
TAB2 (112401606): TGF-beta-activated kinase 1 and MAP3K7-binding protein 2 [K04404]
MAP3K7 (112390747): mitogen-activated protein kinase kinase kinase 7 isoform X1 [K04427; EC 2.7.11.25]
MAP3K4 (112401608): mitogen-activated protein kinase kinase kinase 4 isoform X1 [K04428; EC 2.7.11.25]
MAP2K7 (112400298): dual specificity mitogen-activated protein kinase kinase 7 [K04431; EC 2.7.12.2]
MAP2K3 (112404892): dual specificity mitogen-activated protein kinase kinase 3 [K04432; EC 2.7.12.2]
MAPK8 (112395723): mitogen-activated protein kinase 8 isoform X1 [K04440; EC 2.7.11.24]
MAPK10 (112412478): mitogen-activated protein kinase 10 isoform X1 [K04440; EC 2.7.11.24]
MAPK9 (112413113): mitogen-activated protein kinase 9 isoform X1 [K04440; EC 2.7.11.24]
MAPK12 (112394646): mitogen-activated protein kinase 12 isoform X1 [K04441; EC 2.7.11.24]
MAPK11 (112394700): mitogen-activated protein kinase 11 [K04441; EC 2.7.11.24]
MAPK14 (112413792): mitogen-activated protein kinase 14 isoform X1 [K04441; EC 2.7.11.24]
MAPK13 (112413934): mitogen-activated protein kinase 13 isoform X1 [K04441; EC 2.7.11.24]
JUN (112407080): LOW QUALITY PROTEIN: transcription factor AP-1 [K04448]
ATF2 (112391502): cyclic AMP-dependent transcription factor ATF-2 isoform X1 [K04450]
MYD88 (112407416): myeloid differentiation primary response protein MyD88 [K04729]
IRAK1 (112406760): interleukin-1 receptor-associated kinase 1 [K04730; EC 2.7.11.1]
IRAK4 (112396652): interleukin-1 receptor-associated kinase 4 isoform X1 [K04733; EC 2.7.11.1]
NFKBIA (112411167): NF-kappa-B inhibitor alpha [K04734]
UBE2D3 (112393678): ubiquitin-conjugating enzyme E2 D [K06689; EC 2.3.2.23]
112395747: ubiquitin-conjugating enzyme E2 D [K06689; EC 2.3.2.23]
112400951: ubiquitin-conjugating enzyme E2 D [K06689; EC 2.3.2.23]
UBE2D2 (112404350): ubiquitin-conjugating enzyme E2 D [K06689; EC 2.3.2.23]
IKBKB (112413114): inhibitor of nuclear factor kappa-B kinase subunit beta isoform X1 [K07209; EC 2.7.11.10]
REL (112404870): proto-oncogene c-Rel [K09254]
ANK2 (112400107): ankyrin-2 [K09255]
UBE2N (112405830): ubiquitin-conjugating enzyme E2 N [K10580; EC 2.3.2.23]
112415338: ubiquitin-conjugating enzyme E2 N [K10580; EC 2.3.2.23]
UBE2V2 (112398218): ubiquitin-conjugating enzyme E2 variant [K10704]
UBE2V1 (112403002): ubiquitin-conjugating enzyme E2 variant [K10704]
112410647: dual oxidase [K13411; EC 1.6.3.1, 1.11.1.-]
BIRC3 (112409959): baculoviral IAP repeat-containing protein 3 [K16060]
BIRC2 (112409963): baculoviral IAP repeat-containing protein 2 [K16060]
FAF1 (112395897): FAS-associated factor 1 [K20703]
